# Protein modification > S-glutathionylation > glutaredoxin

Organism: Phyllostachys edulis
Source: MapMan bin assignment (PLAZA 5.0)

Genes assigned to this bin (26):
PH02Gene18518, PH02Gene29323, PH02Gene08528, PH02Gene42203, PH02Gene45631, PH02Gene45089, PH02Gene34303, PH02Gene06313, PH02Gene12115, PH02Gene09188, PH02Gene18521, PH02Gene18685, PH02Gene09636, PH02Gene19702, PH02Gene30107, PH02Gene40247, PH02Gene37872, PH02Gene16068, PH02Gene04256, PH02Gene29487, PH02Gene13984, PH02Gene08275, PH02Gene39680, PH02Gene41861, PH02Gene43138,
PH02Gene47814

Identifier: 18.8.1
Parent bin: Protein modification > S-glutathionylation
